One subsystem of EMBL GEMs Nocardioides insulae DSM 17944, a genome-scale metabolic model of Nocardioides insulae DSM 17944: 5 reactions and 3 genes.
The model file names no subsystems; reactions are grouped by the subsystem or pathway that their identifiers have in BiGG, VMH, KEGG or MetaCyc, so a group may be only a fragment of its pathway.

reaction | equation | compartment | EC | gene rule | PMID
FMNH2 dependent monooxygenase | Reduced FMN + O2 + Taurine -> Aminoacetaldehyde + FMN + H+ + H2O + Sulfite | cytosol | - | WP_051218552.1 | -
Aminoacetaldehyde oxidation | Aminoacetaldehyde + H2O + NAD+ -> Glycine + 2 H+ + NADH | cytosol | - | - | -
Thiosulfate Reductase | 2 Reduced glutathione + Thiosulfate <-> Oxidized glutathione + Hydrogen sulfide + Sulfite | cytosol | 2.8.1.3 | - | -
MSHAMID | H2O + Bimane conjugated mycothiol (mtb) -> 1D-myo-inositol 2-deoxy-D-glucopyranoside + Acetyl-cystine-bimane | cytosol | - | WP_028659526.1 | -
Mycothiol synthase | Acetyl-CoA + Cys-1D-myo-inositol 2-deoxy-D-glucopyranoside -> CoA + Mycothiol (reduced) | cytosol | - | WP_028660423.1 | -

Subsystem: Sulfur metabolism